Pathway: Biotin metabolism - Dysosmobacter welbionis
KEGG pathway obj00780
Organism: Dysosmobacter welbionis (Prokaryotes > Bacteria > Clostridia > Dysosmobacter)
Projected from a reference pathway through KEGG orthologs, so not all of it need apply to this organism.
Class: Metabolism > Metabolism of cofactors and vitamins

[Reactions]
  3-Ketoglutaryl-[acp] methyl ester => 3-Hydroxyglutaryl-[acp] methyl ester. 3-Ketoglutaryl-[acp] methyl ester + NADPH + H+ <=> 3-Hydroxyglutaryl-[acp] methyl ester + NADP+ (R10116, EC 1.1.1.100). Catalysed by 3-oxoacyl-[acyl-carrier protein] reductase: fabG (EIO64_06690), fabG (EIO64_13305).
  3-Hydroxyglutaryl-[acp] methyl ester => Enoylglutaryl-[acp] methyl ester. 3-Hydroxyglutaryl-[acp] methyl ester <=> Enoylglutaryl-[acp] methyl ester + H2O (R10117, EC 4.2.1.59). Catalysed by 3-hydroxyacyl-[acyl-carrier-protein] dehydratase: fabZ (EIO64_09485), fabZ (EIO64_13295).
  3-Ketopimeloyl-[acp] methyl ester => 3-Hydroxypimeloyl-[acp] methyl ester. 3-Ketopimeloyl-[acp] methyl ester + NADPH + H+ <=> 3-Hydroxypimeloyl-[acp] methyl ester + NADP+ (R10120, EC 1.1.1.100). Catalysed by 3-oxoacyl-[acyl-carrier protein] reductase: fabG.
  3-Hydroxypimeloyl-[acp] methyl ester => Enoylpimeloyl-[acp] methyl ester. 3-Hydroxypimeloyl-[acp] methyl ester <=> Enoylpimeloyl-[acp] methyl ester + H2O (R10121, EC 4.2.1.59). Catalysed by 3-hydroxyacyl-[acyl-carrier-protein] dehydratase: fabZ.
  Biotin => Biotinyl-5'-AMP. ATP + Biotin <=> Diphosphate + Biotinyl-5'-AMP (R01074, EC 6.3.4.15). Catalysed by BirA family transcriptional regulator, biotin operon repressor / biotin---[acetyl-CoA-carboxylase] ligase: EIO64_15885.
  Biotinyl-5'-AMP => Holo-[carboxylase]. Biotinyl-5'-AMP + Apo-[carboxylase] <=> AMP + Holo-[carboxylase] (R05145, EC 6.3.4.15). Catalysed by BirA family transcriptional regulator, biotin operon repressor / biotin---[acetyl-CoA-carboxylase] ligase: EIO64_15885.
